A KEGG organism pathway
Organism: Rhodococcus opacus PD630 (Prokaryotes > Bacteria > Actinomycetota > Rhodococcus)
The steps and any description are KEGG's general ones. This genome's genes are matched to them by orthology.

[Reaction sequence 1]
(1) L-Glutamate => 4-Aminobutanoate. L-Glutamate <=> 4-Aminobutanoate + CO2 (R00261, EC 4.1.1.15). Catalysed by glutamate decarboxylase: Pd630_LPD02655.
(2) 4-Aminobutanoate <=> Succinate semialdehyde. 4-Aminobutanoate + 2-Oxoglutarate <=> Succinate semialdehyde + L-Glutamate (R01648, EC 2.6.1.19). Catalysed by 4-aminobutyrate aminotransferase: Pd630_LPD00996; 4-aminobutyrate aminotransferase / (S)-3-amino-2-methylpropionate transaminase / 5-aminovalerate transaminase: Pd630_LPD02196, Pd630_LPD07486.
(3) Succinate semialdehyde => Succinate. Succinate semialdehyde + NAD+ + H2O <=> Succinate + NADH + H+ (R00713, EC 1.2.1.16). Catalysed by succinate-semialdehyde dehydrogenase / glutarate-semialdehyde dehydrogenase: Pd630_LPD00314, Pd630_LPD00332, Pd630_LPD00995, Pd630_LPD01860, Pd630_LPD02165, Pd630_LPD02194, Pd630_LPD03724, Pd630_LPD04767, Pd630_LPD04905, Pd630_LPD06167, Pd630_LPD09203, Pd630_LPD09207, Pd630_LPD09208. Alternatively: Succinate semialdehyde + NADP+ + H2O <=> Succinate + NADPH + H+ (R00714, EC 1.2.1.16, 1.2.1.79). Catalysed by succinate-semialdehyde dehydrogenase / glutarate-semialdehyde dehydrogenase: Pd630_LPD00314, Pd630_LPD00332, Pd630_LPD00995, Pd630_LPD01860, Pd630_LPD02165, Pd630_LPD02194, Pd630_LPD03724, Pd630_LPD04767, Pd630_LPD04905, Pd630_LPD06167, Pd630_LPD09203, Pd630_LPD09207, Pd630_LPD09208.

[Further reactions]
- L-Glutamate <=> Ammonia + 2-Oxoglutarate. L-Glutamate + NAD+ + H2O <=> 2-Oxoglutarate + Ammonia + NADH + H+ (R00243, EC 1.4.1.2, 1.4.1.3). Catalysed by glutamate dehydrogenase (NAD(P)+): Pd630_LPD03740, Pd630_LPD04418; glutamate dehydrogenase: Pd630_LPD00914, Pd630_LPD01144, Pd630_LPD05512, Pd630_LPD07484, Pd630_LPD07852.
- L-Glutamate <=> Ammonia + 2-Oxoglutarate. L-Glutamate + NADP+ + H2O <=> 2-Oxoglutarate + Ammonia + NADPH + H+ (R00248, EC 1.4.1.13, 1.4.1.3, 1.4.1.4). Catalysed by glutamate dehydrogenase (NAD(P)+): Pd630_LPD03740, Pd630_LPD04418; glutamate dehydrogenase (NADP+): Pd630_LPD05525; glutamate synthase (NADPH) large chain: Pd630_LPD00054, Pd630_LPD05102, Pd630_LPD05956; glutamate synthase (NADPH) small chain: Pd630_LPD00055, Pd630_LPD05101.
- L-Glutamine + 2-Oxoglutarate => L-Glutamate. 2 L-Glutamate + NADP+ <=> L-Glutamine + 2-Oxoglutarate + NADPH + H+ (R00114, EC 1.4.1.13). Catalysed by glutamate synthase (NADPH) large chain: Pd630_LPD00054, Pd630_LPD05102, Pd630_LPD05956; glutamate synthase (NADPH) small chain: Pd630_LPD00055, Pd630_LPD05101.
- L-Glutamate => L-Glutamine. ATP + L-Glutamate + Ammonia <=> ADP + Orthophosphate + L-Glutamine (R00253, EC 6.3.1.2). Catalysed by glutamine synthetase: Pd630_LPD04277, Pd630_LPD05254, Pd630_LPD05264, Pd630_LPD05884, Pd630_LPD06980.
- L-Glutamine => Ammonia + L-Glutamate. L-Glutamine + H2O <=> L-Glutamate + Ammonia (R00256, EC 3.5.1.2, 6.3.5.5). Catalysed by glutaminase: Pd630_LPD03466; carbamoyl-phosphate synthase large subunit: Pd630_LPD03896; carbamoyl-phosphate synthase small subunit: Pd630_LPD03894; phosphoribosylformylglycinamidine synthase subunit PurQ / glutaminase: Pd630_LPD01339.
- L-Glutamine => Carbamoyl phosphate. 2 ATP + L-Glutamine + HCO3- + H2O <=> 2 ADP + Orthophosphate + L-Glutamate + Carbamoyl phosphate (R00575, EC 6.3.5.5). Catalysed by carbamoyl-phosphate synthase large subunit: Pd630_LPD03896; carbamoyl-phosphate synthase small subunit: Pd630_LPD03894.
- L-Glutamine => D-Glucosamine 6-phosphate. L-Glutamine + D-Fructose 6-phosphate <=> L-Glutamate + D-Glucosamine 6-phosphate (R00768, EC 2.6.1.16). Catalysed by glutamine---fructose-6-phosphate transaminase (isomerizing): Pd630_LPD02827.
- L-Glutamine => 5-Phosphoribosylamine. 5-Phosphoribosylamine + Diphosphate + L-Glutamate <=> L-Glutamine + 5-Phospho-alpha-D-ribose 1-diphosphate + H2O (R01072, EC 2.4.2.14). Catalysed by amidophosphoribosyltransferase: Pd630_LPD01352.
- (S)-1-Pyrroline-5-carboxylate <=> L-Glutamate. (S)-1-Pyrroline-5-carboxylate + NAD+ + 2 H2O <=> L-Glutamate + NADH + H+ (R00707, EC 1.2.1.88). Catalysed by 1-pyrroline-5-carboxylate dehydrogenase: Pd630_LPD02585, Pd630_LPD04429.
- (S)-1-Pyrroline-5-carboxylate <=> L-Glutamate. (S)-1-Pyrroline-5-carboxylate + NADP+ + 2 H2O <=> L-Glutamate + NADPH + H+ (R00708, EC 1.2.1.88). Catalysed by 1-pyrroline-5-carboxylate dehydrogenase: Pd630_LPD02585, Pd630_LPD04429.
- L-Alanine <=> Pyruvate. L-Alanine + 2-Oxoglutarate <=> Pyruvate + L-Glutamate (R00258, EC 2.6.1.2). Catalysed by alanine-synthesizing transaminase: Pd630_LPD02037.
- Pyruvate => L-Alanine. L-Alanine + NAD+ + H2O <=> Pyruvate + Ammonia + NADH + H+ (R00396, EC 1.4.1.1). Catalysed by alanine dehydrogenase: Pd630_LPD00911, Pd630_LPD04257, Pd630_LPD07953.
- L-Aspartate <=> Oxaloacetate. L-Aspartate + 2-Oxoglutarate <=> Oxaloacetate + L-Glutamate (R00355, EC 2.6.1.1). Catalysed by aspartate aminotransferase: Pd630_LPD07547.
- L-Aspartate => Oxaloacetate. L-Aspartate + H2O + Oxygen <=> Oxaloacetate + Ammonia + Hydrogen peroxide (R00357, EC 1.4.3.16). Catalysed by L-aspartate oxidase: Pd630_LPD05130.
- L-Asparagine => L-Aspartate. L-Asparagine + H2O <=> L-Aspartate + Ammonia (R00485, EC 3.5.1.1). Catalysed by L-asparaginase: Pd630_LPD00895, Pd630_LPD01095, Pd630_LPD01890, Pd630_LPD16082.
- L-Aspartate => Fumarate. L-Aspartate <=> Fumarate + Ammonia (R00490, EC 4.3.1.1). Catalysed by aspartate ammonia-lyase: Pd630_LPD00897, Pd630_LPD01007, Pd630_LPD01891, Pd630_LPD07182.
- L-Aspartate <=> L-Asparagine. ATP + L-Aspartate + L-Glutamine + H2O <=> AMP + Diphosphate + L-Asparagine + L-Glutamate (R00578, EC 6.3.5.4). Catalysed by asparagine synthase (glutamine-hydrolysing): Pd630_LPD01526, Pd630_LPD05235.
- L-Aspartate => N6-(1,2-Dicarboxyethyl)-AMP. GTP + IMP + L-Aspartate <=> GDP + Orthophosphate + N6-(1,2-Dicarboxyethyl)-AMP (R01135, EC 6.3.4.4). Catalysed by adenylosuccinate synthase: Pd630_LPD02137.
- N6-(1,2-Dicarboxyethyl)-AMP => Fumarate. N6-(1,2-Dicarboxyethyl)-AMP <=> Fumarate + AMP (R01083, EC 4.3.2.2). Catalysed by adenylosuccinate lyase: Pd630_LPD01296.
- L-Aspartate => N-Carbamoyl-L-aspartate. Carbamoyl phosphate + L-Aspartate <=> Orthophosphate + N-Carbamoyl-L-aspartate (R01397, EC 2.1.3.2). Catalysed by aspartate carbamoyltransferase catalytic subunit: Pd630_LPD03891.
- L-Aspartate => N-(L-Arginino)succinate. ATP + L-Citrulline + L-Aspartate <=> AMP + Diphosphate + N-(L-Arginino)succinate (R01954, EC 6.3.4.5). Catalysed by argininosuccinate synthase: Pd630_LPD05036.
- N-(L-Arginino)succinate => Fumarate. N-(L-Arginino)succinate <=> Fumarate + L-Arginine (R01086, EC 4.3.2.1). Catalysed by argininosuccinate lyase: Pd630_LPD05035, Pd630_LPD07293.

[Compounds on the reference map, across all species]
Ammonia; Pyruvate; L-Glutamate; 2-Oxoglutarate; Oxaloacetate; L-Alanine; Succinate; L-Aspartate; L-Glutamine; Fumarate; L-Asparagine; Citrate; Carbamoyl phosphate; Succinate semialdehyde; 4-Aminobutanoate; D-Glucosamine 6-phosphate; D-Aspartate; N-Carbamoyl-L-aspartate; 2-Oxoglutaramate; N-Acetyl-L-aspartate; 2-Oxosuccinamate; 5-Phosphoribosylamine; N-(L-Arginino)succinate; N6-(1,2-Dicarboxyethyl)-AMP; (S)-1-Pyrroline-5-carboxylate; N-Acetylaspartylglutamate; beta-Citryl-L-glutamate; N-Acetylaspartylglutamylglutamate

Name of this pathway: Alanine, aspartate and glutamate metabolism - Rhodococcus opacus PD630
KEGG pathway roa00250
Class: Metabolism > Amino acid metabolism

[Modules complete in this genome]
- GABA (gamma-Aminobutyrate) shunt (M00027)

[Related pathways]
- Glycolysis / Gluconeogenesis; Citrate cycle (TCA cycle); Arginine biosynthesis; Purine metabolism; Pyrimidine metabolism; Glycine, serine and threonine metabolism; Monobactam biosynthesis; Lysine biosynthesis; Arginine and proline metabolism; Histidine metabolism; beta-Alanine metabolism; Cyanoamino acid metabolism; D-Amino acid metabolism; Glutathione metabolism; Amino sugar and nucleotide sugar metabolism; Pyruvate metabolism; Glyoxylate and dicarboxylate metabolism; Butanoate metabolism; C5-Branched dibasic acid metabolism; Nicotinate and nicotinamide metabolism; Pantothenate and CoA biosynthesis; Porphyrin metabolism; Nitrogen metabolism
